A KEGG organism pathway
Organism: Sinomonas puerhi (Prokaryotes > Bacteria > Actinomycetota > Sinomonas)
Derived from the reference map by orthology, which does not show that the pathway is active here.

Reactions
* 2,5-Dichloro-carboxymethylenebut-2-en-4-olide => 2,5-Dichloro-4-oxohex-2-enedioate. 2,5-Dichloro-carboxymethylenebut-2-en-4-olide + H2O <=> 2,5-Dichloro-4-oxohex-2-enedioate (R06835, EC 3.1.1.45). Catalysed by carboxymethylenebutenolidase: AB5L97_03990, AB5L97_04225.
* Chloroacetic acid => Glycolate. Chloroacetic acid + H2O <=> Glycolate + Hydrochloric acid (R05287, EC 3.8.1.2). Catalysed by 2-haloacid dehalogenase: AB5L97_02060.
* cis-2-Chloro-4-carboxymethylenebut-2-en-1,4-olide => 2-Chloromaleylacetate. cis-2-Chloro-4-carboxymethylenebut-2-en-1,4-olide + H2O <=> 2-Chloromaleylacetate (R05511, EC 3.1.1.45). Catalysed by carboxymethylenebutenolidase: AB5L97_03990, AB5L97_04225.
* trans-4-Carboxymethylenebut-2-en-4-olide => 2-Maleylacetate. trans-4-Carboxymethylenebut-2-en-4-olide + H2O <=> 2-Maleylacetate (R06838, EC 3.1.1.45). Catalysed by carboxymethylenebutenolidase: AB5L97_03990, AB5L97_04225.
* 4-Chlorocatechol => 3-Chloro-cis,cis-muconate. 4-Chlorocatechol + Oxygen <=> 3-Chloro-cis,cis-muconate (R04258, EC 1.13.11.1). Catalysed by catechol 1,2-dioxygenase: catA (AB5L97_11835).
* cis-4-Carboxymethylenebut-2-en-4-olide => 2-Maleylacetate. cis-4-Carboxymethylenebut-2-en-4-olide + H2O <=> 2-Maleylacetate (R03893, EC 3.1.1.45). Catalysed by carboxymethylenebutenolidase: AB5L97_03990, AB5L97_04225.
* Protoanemonin => cis-Acetylacrylate. Protoanemonin + H2O <=> cis-Acetylacrylate (R05510, EC 3.1.1.45). Catalysed by carboxymethylenebutenolidase: AB5L97_03990, AB5L97_04225.
* 4-Chlorocatechol => 5-Chloro-2-hydroxymuconic semialdehyde. 4-Chlorocatechol + Oxygen <=> 5-Chloro-2-hydroxymuconic semialdehyde (R05406, EC 1.13.11.2). Catalysed by catechol 2,3-dioxygenase: AB5L97_11020.
* Tetrachlorocatechol => Tetrachloro-cis,cis-muconate. Tetrachlorocatechol + Oxygen <=> Tetrachloro-cis,cis-muconate (R09134, EC 1.13.11.1). Catalysed by catechol 1,2-dioxygenase: catA.
* 2,3,5-Trichlorodienelactone => 2,3,5-Trichloromaleylacetate. 2,3,5-Trichlorodienelactone + H2O <=> 2,3,5-Trichloromaleylacetate (R09136, EC 3.1.1.45). Catalysed by carboxymethylenebutenolidase: AB5L97_03990, AB5L97_04225.

Name of this pathway: Chlorocyclohexane and chlorobenzene degradation - Sinomonas puerhi
KEGG pathway spue00361
Class: Metabolism > Xenobiotics biodegradation and metabolism
